# Oxidative phosphorylation - Streptococcus ratti
KEGG pathway srat00190
Organism: Streptococcus ratti (Prokaryotes > Bacteria > Bacilli > Streptococcus)
The steps and any description are KEGG's general ones. This genome's genes are matched to them by orthology.
Class: Metabolism > Energy metabolism

[Genes]
FY406_00125: F0F1 ATP synthase subunit alpha [K02111; EC 7.1.2.2, 7.2.2.1]
atpD (FY406_00115): F0F1 ATP synthase subunit beta [K02112; EC 7.1.2.2, 7.2.2.1]
FY406_00120: F0F1 ATP synthase subunit gamma [K02115]
FY406_00130: F0F1 ATP synthase subunit delta [K02113]
FY406_00110: F0F1 ATP synthase subunit epsilon [K02114]
atpB (FY406_00140): F0F1 ATP synthase subunit A [K02108]
atpF (FY406_00135): F0F1 ATP synthase subunit B [K02109]
FY406_00145: F0F1 ATP synthase subunit C [K02110]
FY406_01445: V-type ATP synthase subunit A [K02117; EC 7.1.2.2, 7.2.2.1]
FY406_01440: V-type ATP synthase subunit B [K02118]
FY406_01455: V-type ATP synthase subunit C [K02119]
FY406_01435: V-type ATP synthase subunit D [K02120]
FY406_01460: hypothetical protein [K02121]
FY406_01450: V-type ATP synthase subunit F [K02122]
FY406_01475: hypothetical protein [K02107]
FY406_01470: V-type ATP synthase subunit I [K02123]
FY406_01465: V-type ATP synthase subunit K [K02124]
FY406_06070: manganese-dependent inorganic pyrophosphatase [K15986; EC 3.6.1.1]

[Modules complete in this genome]
F-type ATPase, prokaryotes and chloroplasts (M00157)
V/A-type ATPase, prokaryotes (M00159)
